AMP biosynthesis via salvage pathway in Anaerobacillus arseniciselenatis

Class: Purine metabolism. Proteins placed by automatic annotation (unreviewed entries).

Sub-pathway: AMP from ADP
Step 1 of 1: adenylate kinase (EC 2.7.4.3). Genes: adk (BKP35_00290, A0A1S2LTF3)
  AMP + ATP = 2 ADP [RHEA:12973]

Sub-pathway: AMP from adenine
Step 1 of 1: adenine phosphoribosyltransferase (EC 2.4.2.7). Genes: apt (BKP35_18705, A0A1S2L5F1)
  AMP + diphosphate = 5-phospho-alpha-D-ribose 1-diphosphate + adenine [RHEA:16609]
